# RNA biosynthesis > transcriptional regulation > transcription factor (EIL)

Organism: Spirodela polyrhiza
Source: MapMan bin assignment (MapMan store resource 545)

Genes assigned to this bin (3):
- spipo0g0106000
- spipo3g0015900
- spipo5g0016000

Identifier: 15.5.11
Parent bin: RNA biosynthesis > transcriptional regulation
